Transport in Clostridium algidicarnis B3
Subsystem of EMBL GEMs Clostridium algidicarnis B3, a genome-scale metabolic model of Clostridium algidicarnis B3. It holds 68 reactions and 78 genes.
The model file names no subsystems; reactions are grouped by the subsystem or pathway that their identifiers have in BiGG, VMH, KEGG or MetaCyc, so a group may be only a fragment of its pathway.

1. 2 Phosphoglycolate transport inout via proton symport
   H+ [extracellular space] + 2-Phosphoglycolate [extracellular space] ⇌ 2-Phosphoglycolate [cytosol] + H+ [cytosol]

2. 3  AMP transport inout via proton symport
   3'-AMP [extracellular space] + H+ [extracellular space] ⇌ H+ [cytosol] + 3'-AMP [cytosol]

3. 3  CMP transport in via proton symport
   3'-cmp [extracellular space] + H+ [extracellular space] ⇌ H+ [cytosol] + 3'-cmp [cytosol]

4. Guanosine 3  phsophate transport inout via proton symport
   3'-GMP [extracellular space] + H+ [extracellular space] ⇌ H+ [cytosol] + 3'-GMP [cytosol]

5. 3  UMP transport in via proton symport
   3'-UMP [extracellular space] + H+ [extracellular space] ⇌ H+ [cytosol] + 3'-UMP [cytosol]

6. L arabinitol transport via passive diffusion
   L Arabinitol [extracellular space] ⇌ L Arabinitol [cytosol]

7. 4 aminobenzoate extracellular to cytosol
   4-Aminobenzoate [extracellular space] ⇌ 4-Aminobenzoate [cytosol]

8. N-Acetyl-D-glucosamine transport via PEP:Pyr PTS
   Phosphoenolpyruvate [cytosol] + N-Acetyl-D-glucosamine [extracellular space] → N-Acetyl-D-glucosamine 6-phosphate [cytosol] + Pyruvate [cytosol]
   Genes: BV55_RS0100995 [WP_029450840_1] and ptsP [WP_029451347_1] and BV55_RS0112030 [WP_029453063_1]

9. L-arabinose transport via ABC system, EC 3.6.3.17
   ATP [cytosol] + H2O [cytosol] + L-Arabinose [extracellular space] → ADP [cytosol] + L-Arabinose [cytosol] + H+ [cytosol] + Phosphate [cytosol]
   Genes: BV55_RS0109980 [WP_029452683_1]

10. Calcium efflux  via ABC system, EC 3.6.3, 3.6.3.8
   ATP [cytosol] + Calcium [cytosol] + H2O [cytosol] → ADP [cytosol] + H+ [cytosol] + Phosphate [cytosol] + Calcium [extracellular space]
   Genes: BV55_RS0114075 [WP_029453449_1]

11. Cadmium transport out via ABC system, EC 3.6.3.46
   ATP [cytosol] + Cadmium [cytosol] + H2O [cytosol] → ADP [cytosol] + H+ [cytosol] + Phosphate [cytosol] + Cadmium [extracellular space]
   Genes: BV55_RS0101865 [WP_029451015_1] or BV55_RS0102070 [WP_029451066_1]

12. Choline transport via ABC system
   ATP [cytosol] + H2O [cytosol] + Choline [extracellular space] → ADP [cytosol] + Choline [cytosol] + H+ [cytosol] + Phosphate [cytosol]
   Genes: BV55_RS0109765 [WP_029452642_1] and BV55_RS0109965 [WP_029452680_1]

13. Cobalt transport via ABC system
   ATP [cytosol] + H2O [cytosol] + Co2+ [extracellular space] → ADP [cytosol] + Co2+ [cytosol] + H+ [cytosol] + Phosphate [cytosol]
   Genes: (BV55_RS0103450 [WP_029451378_1] and BV55_RS0103455 [WP_029451379_1] and BV55_RS0103460 [WP_029451380_1]) or (BV55_RS0109880 [WP_029452663_1] and BV55_RS0111595 [WP_029452981_1] and BV55_RS0111600 [WP_029452982_1])

14. COAt
   Coenzyme A [extracellular space] ⇌ Coenzyme A [cytosol]

15. L-carnitine transport via ABC system
   ATP [cytosol] + H2O [cytosol] + L-Carnitine [extracellular space] → ADP [cytosol] + L-Carnitine [cytosol] + H+ [cytosol] + Phosphate [cytosol]
   Genes: BV55_RS0109765 [WP_029452642_1] and BV55_RS0109965 [WP_029452680_1]

16. Copper export via ATPase, EC 3.6.3.4
   ATP [cytosol] + Cu2+ [cytosol] + H2O [cytosol] → ADP [cytosol] + H+ [cytosol] + Phosphate [cytosol] + Cu2+ [extracellular space]
   Genes: BV55_RS0102860 [WP_029451246_1]

17. D-alanine transport via proton symport
   D-Alanine [extracellular space] + H+ [extracellular space] ⇌ D-Alanine [cytosol] + H+ [cytosol]
   Genes: BV55_RS0105365 [WP_029451790_1] or BV55_RS0108265 [WP_029452359_1]

18. Dipeptide transport via ABC system  cgly
   ATP [cytosol] + H2O [cytosol] + Cys-Gly [extracellular space] → ADP [cytosol] + Cys-Gly [cytosol] + H+ [cytosol] + Phosphate [cytosol]
   Genes: BV55_RS0111715 [WP_029453005_1] and BV55_RS0111720 [WP_029453006_1] and BV55_RS0111725 [WP_029453007_1] and BV55_RS0111735 [WP_029453009_1]

19. D-serine transport via proton symport
   H+ [extracellular space] + D-Serine [extracellular space] ⇌ H+ [cytosol] + D-Serine [cytosol]
   Genes: BV55_RS0108265 [WP_029452359_1]

20. Ethanolamine transport inout via proton symport
   Ethanolamine [extracellular space] + H+ [extracellular space] → Ethanolamine [cytosol] + H+ [cytosol]
   Genes: eutH [WP_029451163_1]

21. Iron (II) transport via ABC system
   ATP [cytosol] + H2O [cytosol] + Fe2+ [extracellular space] → ADP [cytosol] + Fe2+ [cytosol] + H+ [cytosol] + Phosphate [cytosol]
   Genes: obgE [WP_029450786_1] or feoB [WP_029452314_1] or (feoB [WP_029452894_1] and BV55_RS0111145 [WP_029452895_1])

22. Formate transport in via proton symport
   Formate [extracellular space] + H+ [extracellular space] → Formate [cytosol] + H+ [cytosol]
   Genes: BV55_RS0110755 [WP_029452827_1]

23. D-fructose transport via PEP:Pyr PTS
   Phosphoenolpyruvate [cytosol] + D-Fructose [extracellular space] → D-Fructose 1-phosphate [cytosol] + Pyruvate [cytosol]
   Genes: BV55_RS0109710 [WP_029452633_1] or (ptsP [WP_029451347_1] and BV55_RS0109710 [WP_029452633_1] and BV55_RS0112030 [WP_029453063_1])

24. Galactitol transport via PEP:Pyr PTS
   Phosphoenolpyruvate [cytosol] + Galactitol [extracellular space] → Galactitol 1-phosphate [cytosol] + Pyruvate [cytosol]
   Genes: BV55_RS0111060 [WP_029452879_1] and BV55_RS0111065 [WP_029452880_1] and WP_029452881.1

25. D-gluconate transport via proton symport, reversible
   D-Gluconate [extracellular space] + H+ [extracellular space] ⇌ D-Gluconate [cytosol] + H+ [cytosol]
   Genes: BV55_RS0102410 [WP_029451153_1]

26. L-glutamate transport via ABC system, EC 3.6.3.21
   ATP [cytosol] + H2O [cytosol] + L-Glutamate [extracellular space] → ADP [cytosol] + L-Glutamate [cytosol] + H+ [cytosol] + Phosphate [cytosol]
   Genes: BV55_RS0106810 [WP_029452075_1] and BV55_RS0106815 [WP_029452076_1]

27. L glutamate transport via proton symport  reversible
   L-Glutamate [extracellular space] + H+ [extracellular space] ⇌ L-Glutamate [cytosol] + H+ [cytosol]
   Genes: BV55_RS0104505 [WP_029451607_1] or gltS [WP_029452041_1]

28. Na+/glutamate symport
   L-Glutamate [extracellular space] + Sodium [extracellular space] → L-Glutamate [cytosol] + Sodium [cytosol]
   Genes: gltS [WP_029452041_1]

29. Glycine betaine transport via ABC system
   ATP [cytosol] + H2O [cytosol] + Glycine betaine [extracellular space] → ADP [cytosol] + Glycine betaine [cytosol] + H+ [cytosol] + Phosphate [cytosol]
   Genes: BV55_RS0109765 [WP_029452642_1] and BV55_RS0109965 [WP_029452680_1]

30. Glycine betaine transport via proton symport, reversible
   Glycine betaine [extracellular space] + H+ [extracellular space] ⇌ Glycine betaine [cytosol] + H+ [cytosol]
   Genes: BV55_RS0105415 [WP_035794274_1]

31. Sn-Glycerol 3-phosphate transport via ABC system, EC 3.6.3.20
   ATP [cytosol] + H2O [cytosol] + Glycerol 3-phosphate [extracellular space] → ADP [cytosol] + Glycerol 3-phosphate [cytosol] + H+ [cytosol] + Phosphate [cytosol]
   Genes: BV55_RS0105870 [WP_029451884_1] and WP_029452764.1 and BV55_RS0110425 [WP_029452765_1]

32. Glycerol transport via uniport (facilitated diffusion)
   Glycerol [extracellular space] → Glycerol [cytosol]
   Genes: BV55_RS0104990 [WP_029451713_1]

33. Hexadecanoate transport via proton symport
   H+ [periplasm] + Hexadecanoate (n-C16:0) [periplasm] → H+ [cytosol] + Hexadecanoate (n-C16:0) [cytosol]
   Genes: BV55_RS0110140 [WP_029452715_1]

34. Indoleacetaldehyde transport  extracellular
   Indole 3 acetaldehyde [cytosol] ⇌ Indole 3 acetaldehyde [extracellular space]

35. L isoleucine reversible transport via proton symport
   H+ [extracellular space] + L-Isoleucine [extracellular space] ⇌ H+ [cytosol] + L-Isoleucine [cytosol]
   Genes: brnQ [WP_029452201_1]

36. Potassium ABC transporter, EC 3.6.3.12
   ATP [cytosol] + H2O [cytosol] + Potassium [extracellular space] → ADP [cytosol] + H+ [cytosol] + Potassium [cytosol] + Phosphate [cytosol]
   Genes: kdpA [WP_029452655_1] and kdpB [WP_029452656_1] and BV55_RS0109850 [WP_029452657_1]

37. L leucine reversible transport via proton symport
   H+ [extracellular space] + L-Leucine [extracellular space] ⇌ H+ [cytosol] + L-Leucine [cytosol]
   Genes: brnQ [WP_029452201_1]

38. Malate HNa lactate antiporter
   L-Lactate [cytosol] + Sodium [cytosol] + 2 H+ [extracellular space] + L-Malate [extracellular space] → 2 H+ [cytosol] + L-Malate [cytosol] + L-Lactate [extracellular space] + Sodium [extracellular space]
   Genes: BV55_RS0104485 [WP_029451603_1]

39. Malate transport via diffusion (periplasm to cytosol)
   H+ [periplasm] + L-Malate [periplasm] ⇌ H+ [cytosol] + L-Malate [cytosol]

40. Namalate symporter
   L-Malate [extracellular space] + Sodium [extracellular space] → L-Malate [cytosol] + Sodium [cytosol]
   Genes: BV55_RS0104680 [WP_029451649_1]

41. L-methionine transport via ABC system
   ATP [cytosol] + H2O [cytosol] + L-Methionine [extracellular space] → ADP [cytosol] + H+ [cytosol] + L-Methionine [cytosol] + Phosphate [cytosol]
   Genes: BV55_RS0105040 [WP_029451726_1] and BV55_RS0105045 [WP_029451727_1] and BV55_RS0105050 [WP_029451728_1]

42. L methionine R oxide transport via ABC system
   ATP [cytosol] + H2O [cytosol] + L methionine R oxide [extracellular space] → ADP [cytosol] + H+ [cytosol] + Phosphate [cytosol] + L methionine R oxide [cytosol]
   Genes: BV55_RS0105040 [WP_029451726_1] and BV55_RS0105045 [WP_029451727_1] and BV55_RS0105050 [WP_029451728_1]

43. Magnesium transport in/out via permease (no H+)
   Magnesium [extracellular space] → Magnesium [cytosol]
   Genes: BV55_RS0102310 [WP_029451125_1] or mgtE [WP_029452426_1]

44. Manganese transport via ABC system, EC 3.6.3.35
   ATP [cytosol] + H2O [cytosol] + Mn2+ [extracellular space] → ADP [cytosol] + H+ [cytosol] + Mn2+ [cytosol] + Phosphate [cytosol]
   Genes: BV55_RS0106710 [WP_029452056_1] and BV55_RS0106715 [WP_029452057_1] and BV55_RS0106720 [WP_029452058_1] and BV55_RS0106725 [WP_029452059_1]

45. Sodium proton antiporter (H:NA is 2)
   Sodium [cytosol] + 2 H+ [extracellular space] → 2 H+ [cytosol] + Sodium [extracellular space]
   Genes: BV55_RS0108065 [WP_029452322_1] or (BV55_RS0104485 [WP_029451603_1] and BV55_RS0110395 [WP_029452759_1])

46. Nickel transport via ABC system, EC 3.6.3.24
   ATP [cytosol] + H2O [cytosol] + Nickel [extracellular space] → ADP [cytosol] + H+ [cytosol] + Nickel [cytosol] + Phosphate [cytosol]

47. Nitrite transport in via proton symport, reversible
   H+ [extracellular space] + Nitrite [extracellular space] ⇌ H+ [cytosol] + Nitrite [cytosol]

48. O-antigen unit (O5) translocase
   H+ [periplasm] + Undecaprenyl diphosphate galactose-rhamnose-mannose-abequose-acetyl [cytosol] → H+ [cytosol] + Undecaprenyl diphosphate galactose-rhamnose-mannose-abequose-acetyl [periplasm]

49. O-antigen unit (O5) translocase
   Undecaprenyl diphosphate galactose-rhamnose-mannose-abequose-acetyl [periplasm] → Undecaprenyl diphosphate galactose-rhamnose-mannose-abequose-acetyl [extracellular space]

50. Octadecanoate transport via proton symport
   H+ [periplasm] + Octadecanoate (n-C18:0) [periplasm] → H+ [cytosol] + Octadecanoate (n-C18:0) [cytosol]

51. Octadecenoate transport via proton symport
   H+ [periplasm] + Octadecenoate (n-C18:1) [periplasm] → H+ [cytosol] + Octadecenoate (n-C18:1) [cytosol]

52. L phenylalanine reversible transport via proton symport
   H+ [extracellular space] + L-Phenylalanine [extracellular space] ⇌ H+ [cytosol] + L-Phenylalanine [cytosol]

53. Phosphate transport via ABC system, EC 3.6.3.27
   ATP [cytosol] + H2O [cytosol] + Phosphate [extracellular space] → ADP [cytosol] + H+ [cytosol] + 2 Phosphate [cytosol]
   Genes: pstB [WP_029453329_1]

54. Phosphate transport in/out via three Na+ symporter
   3 Sodium [extracellular space] + Phosphate [extracellular space] → 3 Sodium [cytosol] + Phosphate [cytosol]
   Genes: WP_029451372.1

55. L-proline transport via ABC system
   ATP [cytosol] + H2O [cytosol] + L-Proline [extracellular space] → ADP [cytosol] + H+ [cytosol] + Phosphate [cytosol] + L-Proline [cytosol]
   Genes: (abc-f [WP_029451779_1] and BV55_RS0107920 [WP_029452295_1]) or (BV55_RS0109765 [WP_029452642_1] and BV55_RS0109965 [WP_029452680_1])

56. Putrescine transport via ABC system, EC 3.6.3.31
   ATP [cytosol] + H2O [cytosol] + Putrescine [extracellular space] → ADP [cytosol] + H+ [cytosol] + Phosphate [cytosol] + Putrescine [cytosol]
   Genes: BV55_RS0110795 [WP_029452834_1] and BV55_RS0110800 [WP_029452835_1] and WP_084170604.1

57. Agmatine/putrescine antiporter (periplasm)
   Putrescine [cytosol] + Agmatine [periplasm] ⇌ Agmatine [cytosol] + Putrescine [periplasm]
   Genes: WP_051652534.1

58. Riboflavin transport in via proton symport
   H+ [extracellular space] + Riboflavin [extracellular space] → H+ [cytosol] + Riboflavin [cytosol]
   Genes: BV55_RS0110290 [WP_029452739_1]

59. Sulfate transport in via proton symport
   H+ [extracellular space] + Sulfate [extracellular space] → H+ [cytosol] + Sulfate [cytosol]
   Genes: BV55_RS0101365 [WP_029450924_1] or BV55_RS0102625 [WP_029451198_1]

60. Sulfur diffusion
   Sulfur [extracellular space] ⇌ Sulfur [cytosol]
   Genes: none (spontaneous)

61. Succinate efflux via proton symport
   H+ [cytosol] + Succinate [cytosol] → H+ [extracellular space] + Succinate [extracellular space]
   Genes: dcuC [WP_029451218_1]

62. Sucrose transport via PEP:Pyr PTS
   Phosphoenolpyruvate [cytosol] + Sucrose [extracellular space] → Pyruvate [cytosol] + Sucrose 6-phosphate [cytosol]
   Genes: BV55_RS0102205 [WP_029451102_1] and ptsP [WP_029451347_1] and BV55_RS0112030 [WP_029453063_1]

63. L threonine reversible transport via proton symport
   H+ [extracellular space] + L-Threonine [extracellular space] ⇌ H+ [cytosol] + L-Threonine [cytosol]
   Genes: BV55_RS0113710 [WP_029453378_1]

64. Tetradecanoate transport via proton symport
   H+ [periplasm] + Tetradecanoate (n-C14:0) [periplasm] → H+ [cytosol] + Tetradecanoate (n-C14:0) [cytosol]

65. Uracil transport in via proton symport
   H+ [extracellular space] + Uracil [extracellular space] → H+ [cytosol] + Uracil [cytosol]
   Genes: uraA [WP_029453211_1]

66. L valine reversible transport via proton symport
   H+ [extracellular space] + L-Valine [extracellular space] ⇌ H+ [cytosol] + L-Valine [cytosol]
   Genes: brnQ [WP_029452201_1]

67. D-xylose transport in via proton symport
   H+ [extracellular space] + D-Xylose [extracellular space] → H+ [cytosol] + D-Xylose [cytosol]

68. Zinc transport via ABC system, EC 3.6.3.5
   ATP [cytosol] + H2O [cytosol] + Zinc [extracellular space] → ADP [cytosol] + H+ [cytosol] + Phosphate [cytosol] + Zinc [cytosol]
   Genes: (BV55_RS0101390 [WP_029450930_1] and BV55_RS0101395 [WP_029450931_1] and BV55_RS0101400 [WP_029450933_1]) or (BV55_RS0101395 [WP_029450931_1] and BV55_RS0101400 [WP_029450933_1] and BV55_RS0110310 [WP_051652481_1])

Genes: BV55_RS0100995, ptsP, BV55_RS0112030, WP_051652534.1, BV55_RS0109980, BV55_RS0114075, BV55_RS0101865, BV55_RS0102070, BV55_RS0109765, BV55_RS0109965, BV55_RS0103450, BV55_RS0103455, BV55_RS0103460, BV55_RS0109880, BV55_RS0111595, BV55_RS0111600, BV55_RS0102860, BV55_RS0105365, BV55_RS0108265, BV55_RS0111715, BV55_RS0111720, BV55_RS0111725, BV55_RS0111735, eutH, obgE, feoB, BV55_RS0111145, BV55_RS0110755, BV55_RS0109710, BV55_RS0111060, BV55_RS0111065, WP_029452881.1, BV55_RS0102410, BV55_RS0106810, BV55_RS0106815, BV55_RS0104505, gltS, BV55_RS0105415, BV55_RS0105870, WP_029452764.1, BV55_RS0110425, BV55_RS0104990, BV55_RS0110140, brnQ, kdpA, kdpB, BV55_RS0109850, BV55_RS0104485, BV55_RS0104680, BV55_RS0105040, BV55_RS0105045, BV55_RS0105050, BV55_RS0102310, mgtE, BV55_RS0106710, BV55_RS0106715, BV55_RS0106720, BV55_RS0106725, BV55_RS0108065, BV55_RS0110395, pstB, WP_029451372.1, abc-f, BV55_RS0107920, BV55_RS0110795, BV55_RS0110800, WP_084170604.1, BV55_RS0110290, BV55_RS0101365, BV55_RS0102625, dcuC, BV55_RS0102205, BV55_RS0113710, uraA, BV55_RS0101390, BV55_RS0101395, BV55_RS0101400, BV55_RS0110310